Pathway: Ascorbate and aldarate metabolism - Lacibacter sediminis
KEGG pathway lacs00053
Organism: Lacibacter sediminis (Prokaryotes > Bacteria > Bacteroidota > Lacibacter)
The steps and any description are KEGG's general ones. This genome's genes are matched to them by orthology.
Class: Metabolism > Carbohydrate metabolism

Reactions:
  UDP-glucose => UDP-glucuronate. UDP-glucose + H2O + 2 NAD+ <=> UDP-glucuronate + 2 NADH + 2 H+ (R00286, EC 1.1.1.22). Catalysed by UDPglucose 6-dehydrogenase: H4075_06285.
  beta-D-Glucuronoside => D-Glucuronate. H2O + beta-D-Glucuronoside <=> D-Glucuronate + Alcohol (R01478, EC 3.2.1.31). Catalysed by beta-glucuronidase: H4075_07240.
  L-Gulonate <=> L-Gulono-1,4-lactone. L-Gulono-1,4-lactone + H2O <=> L-Gulonate (R02933, EC 3.1.1.17). Catalysed by gluconolactonase: H4075_15595, H4075_19540.
  L-Ribulose 5-phosphate <=> D-Xylulose 5-phosphate (R05850, EC 5.1.3.4). Catalysed by L-ribulose-5-phosphate 4-epimerase: H4075_11330.
  myo-Inositol => D-Glucuronate. myo-Inositol + Oxygen <=> D-Glucuronate + H2O (R01184, EC 1.13.99.1). Catalysed by inositol oxygenase: H4075_15365.
  D-Glucuronolactone <=> D-Glucarate. D-Glucuronolactone + NAD+ + 2 H2O <=> D-Glucarate + NADH + H+ (R02957, EC 1.2.1.3). Catalysed by aldehyde dehydrogenase (NAD+): H4075_01510.
  2,5-Dioxopentanoate <=> 2-Oxoglutarate. 2,5-Dioxopentanoate + NADP+ + H2O <=> 2-Oxoglutarate + NADPH + H+ (R00264, EC 1.2.1.26, 1.2.1.3). Catalysed by aldehyde dehydrogenase (NAD+): H4075_01510; 2,5-dioxopentanoate dehydrogenase: H4075_16575, H4075_19530.
  2-Dehydro-3-deoxy-D-xylonate <=> 2,5-Dioxopentanoate. 2-Dehydro-3-deoxy-D-xylonate <=> 2,5-Dioxopentanoate + H2O (R09186, EC 4.2.1.141). Catalysed by 2-dehydro-3-deoxy-D-arabinonate dehydratase: H4075_19550.
  L-Arabinonate <=> 2-Dehydro-3-deoxy-L-arabinonate. L-Arabinonate <=> 2-Dehydro-3-deoxy-L-arabinonate + H2O (R02522, EC 4.2.1.25). Catalysed by L-arabonate dehydrase: H4075_19535.
